Pathway: RNA polymerase - Hymenobacter qilianensis
KEGG pathway hqi03020
Organism: Hymenobacter qilianensis (Prokaryotes > Bacteria > Bacteroidota > Hymenobacter)
Genes are placed on KEGG's reference pathway by orthology. The organism may not use every step.
Class: Genetic Information Processing > Transcription

Genes:
rpoC (H9L05_10250): DNA-directed RNA polymerase subunit beta' [K03046; EC 2.7.7.6]
H9L05_10420: DNA-directed RNA polymerase subunit alpha [K03040; EC 2.7.7.6]
